MapMan bin: Protein modification > lipidation > glycophosphatidylinositol (GPI) anchor addition > GPI transamidase complex > component PIG-S
Species: Medicago truncatula
Database: MapMan bin assignment (PLAZA 5.0)
Identifier: 18.3.4.2.2
Parent bin: Protein modification > lipidation > glycophosphatidylinositol (GPI) anchor addition > GPI transamidase complex

Genes assigned to this bin (1):
- Medtr7g056117
